KBase model GCF_000304355.2: Pyruvate metabolism
Organism: Methanoculleus bourgensis MS2
3 reactions and 4 genes.
The model file names no subsystems; reactions are grouped by the subsystem or pathway that their identifiers have in BiGG, VMH, KEGG or MetaCyc, so a group may be only a fragment of its pathway.

1. ATP:pyruvate,water phosphotransferase, EC 2.7.9.2
   H2O + ATP + Pyruvate => Phosphate + AMP + Phosphoenolpyruvate + 3 H+  (cytosol)
   Genes: ppsA [BN140_RS10800] and ppsA [BN140_RS02665]

2. phosphate:oxaloacetate carboxy-lyase (adding phosphate;phosphoenolpyruvate-forming), EC 4.1.1.31
   Phosphate + Oxaloacetate + H+ <=> H2O + CO2 + Phosphoenolpyruvate  (cytosol)
   Genes: ppcA [BN140_RS07260]

3. Acetyl phosphate phosphohydrolase, EC 3.6.1.7
   H2O + Acetylphosphate => Phosphate + Acetate + H+  (cytosol)
   Genes: BN140_RS05595 and BN140_RS11105

Genes: ppsA, ppcA, BN140_RS05595, BN140_RS11105